Biotinidase Deficiency (SMP0120460, PW121711)

Organism: Mus musculus
Category: Metabolite Pathway / Disease
Propagated by homology from SMP0000174

Summary
Biotinidase deficiency (Multiple carboxylase deficiency) is an autosomal recessive disease caused by a mutation in the BTD gene which codes for biotinidase. A deficiency in this enzyme results in accumulation of ammonia and ketone bodies in blood; 3-hydroxyisovaleric acid in plasma, spinal fluid, and urine; hydroxypropionic acid, 2-hydroxybutyric acid, 3-Hydroxybutyric acid, and citric acid in spinal fluid; and 3-methylcrotonylglycine, hydroxypropionic acid, and L and D-lactic acid in urine. Symptoms, which can present from birth into adulthood include hypotonia, ketosis, hyperammonemia, motor retardation, coma, and seborrhoic skin rash. Treatment includes biotin.

Proteins
Vascular non-inflammatory molecule 3 (Vnn3, Q9QZ25); Biotin--protein ligase (Hlcs, Q920N2); Biotin-Carboxyl Carrying Protein (ACACB, O00763); Signal peptidase complex subunit 1 (Spcs1, Q9D958)

Metabolites
Adenosine triphosphate; Biocytin; Biotin; Biotinyl-5'-AMP; L-Lysine; Pyrophosphate; Water

Reactions and transport
1. Transport: Biocytin [Cytoplasm] => Biocytin [Extracellular Space]
2. Biocytin + Water => Biotin + L-Lysine; catalyst: Vascular non-inflammatory molecule 3 (Vnn3); EC 3.5.1.12; in Extracellular Space
3. Transport: Biotin [Extracellular Space] => Biotin [Cytoplasm]
4. Biotin + Adenosine triphosphate => Biotinyl-5'-AMP + Pyrophosphate; catalyst: Biotin--protein ligase (Hlcs); in Cytoplasm
5. Biotinyl-5'-AMP => Biotin-Carboxyl Carrying Protein (ACACB); catalyst: Biotin--protein ligase (Hlcs); in Cytoplasm
6. Biotin-Carboxyl Carrying Protein (ACACB) => Biocytin; catalyst: Signal peptidase complex subunit 1 (Spcs1); EC 3.4.-.-; in Endoplasmic Reticulum

Linked pathways
Lysine Degradation (SMP0000037) via L-Lysine

References
PMID 20301497, PMID 22579707, PMID 15489334, PMID 21183079, PMID 10501839, PMID 19468303, PMID 11491533, PMID 16141072